A KEGG organism pathway
Organism: Oncorhynchus mykiss (rainbow trout) (Eukaryotes > Animals > Fishes > other Teleostei)
The steps and any description are KEGG's general ones. This genome's genes are matched to them by orthology.

[Interactions and regulation (reference wiring, genes placed by orthology)]
egf activates the complex of 110489727 [EGFR] group (110489727 [EGFR], 110508550 [EGFR], 110530977 [EGFR], 110535279 [EGFR]) + 110489727 [EGFR] group and 110489727 [EGFR] group.
110489727 [EGFR] group activates plcg1/plcg2/110523019 [PLCG1], 110503643 [CRK] group (110503643 [CRK], 110507520 [CRK], 110509747 [CRK], 110523531 [CRK], 110533469 [CRK], 110537676 [CRK]) and shc2 group (shc2, shc3, 110520788 [SHC1], 110536161 [SHC1], 110521457 [SHC2]) by phosphorylation.
110489727 [EGFR] group activates src group (src, 110493886 [SRC], 110529042 [SRC], 110532620 [SRC]) and grb2a group (grb2a, 110486545 [GRB2], 110493557 [GRB2], 110538508 [GRB2]).
plcg1/plcg2/110523019 [PLCG1] is linked to camk2a group (camk2a, camk2b2, camk2b1, camk2g2, camk2d1, 110491356 [CAMK2], 110498949 [CAMK2], 110500890 [CAMK2], 110502444 [CAMK2], 110509551 [CAMK2], 110512934 [CAMK2], 110534177 [CAMK2], 110536395 [CAMK2], 118936807 [CAMK2]) via D-myo-Inositol 1,4,5-trisphosphate.
plcg1/plcg2/110523019 [PLCG1] is linked to prkcbb group (prkcbb, prkcg, 110485978 [PRKCA], si:ch73-374l24.1, 110486837 [PRKCA], 110493701 [PRKCA], 110498604 [PRKCB], 110510730 [PRKCB], 110515515 [PRKCB], 110512786 [PRKCG]) via Diacylglycerol.
src group activates ptk2aa group (ptk2aa, 110496881 [PTK2], 110507293 [PTK2], 110520760 [PTK2]) by phosphorylation.
110503643 [CRK] group activates 110509795 [ABL1] group (110509795 [ABL1], 110523582 [ABL1], 110521572 [ABL2], 110524437 [ABL2]).
shc2 group activates grb2a group.
grb2a group activates sos2 group (sos2, 110486079 [SOS], 110493792 [SOS], 110498275 [SOS]).
sos2 group activates kras group (kras, 110496976 [HRAS], 110522187 [HRAS], p-ras, 110487030 [KRAS], 110497629 [KRAS]).
kras group activates braf group (braf, raf1a, araf, 110500907 [BRAF], 110492413 [RAF1], 110536286 [ARAF]).
braf group activates map2k1 group (map2k1, tmek, map2k2a, map2k2b, 110508416 [MAP2K2]) by phosphorylation.
map2k1 group activates 110521892 [ERK] group (110521892 [ERK], 110525139 [ERK], 110535142 [ERK], 110539092 [ERK]) by phosphorylation.
110521892 [ERK] group activates myc group (myc, mych, mycb, 110527649 [MYC], c-myc) and elk1 by phosphorylation.
grb2a group activates 110497361 [GAB1]/110531342 [GAB1]/110534539 [GAB1].
110497361 [GAB1]/110531342 [GAB1]/110534539 [GAB1] activates pik3ca group (pik3ca, pik3cd, pik3r3b, pik3r1, 110503149 [PIK3CA_B_D], 110507192 [PIK3CA_B_D], 110508222 [PIK3CA_B_D], 110530052 [PIK3CA_B_D], zgc:158659, 110493506 [PIK3R1_2_3], 110508523 [PIK3R1_2_3], 110508907 [PIK3R1_2_3], 110509692 [PIK3R1_2_3], 110524144 [PIK3R1_2_3], 110524761 [PIK3R1_2_3], 110526129 [PIK3R1_2_3], 110530129 [PIK3R1_2_3], 110530540 [PIK3R1_2_3]).
pik3ca group is linked to akt3a group (akt3a, akt2, 110486000 [AKT], 110493716 [AKT], 110497971 [AKT], 110503159 [AKT], 110505486 [AKT], 110510210 [AKT], 110522300 [AKT], 110529687 [AKT], 110534202 [AKT]) via Phosphatidylinositol-3,4,5-trisphosphate.
akt3a group activates mtor by phosphorylation.
akt3a group inhibits badb/110509964 [BAD]/110533975 [BAD], gsk3ba group (gsk3ba, 110495932 [GSK3B], 110504531 [GSK3B], 110527544 [GSK3B]), cdkn1ba/cdkn1bb/110500295 [CDKN1B] and cdkn1d group (cdkn1d, cdkn1a, 110500225 [CDKN1A], 110528083 [CDKN1A]) by phosphorylation.
mtor activates rps6kb1a group (rps6kb1a, 110497524 [RPS6KB], 110503989 [RPS6KB], 110507821 [RPS6KB], 110533646 [RPS6KB], 110534357 [RPS6KB]) by phosphorylation.
mtor inhibits 4ebp2/110536086 [EIF4EBP1] by phosphorylation.
110489727 [EGFR] group activates plcg1/plcg2/110523019 [PLCG1], cbl group (cbl, cblb, 110503541 [CBL], 110533571 [CBL], 110537552 [CBL]) and 110503643 [CRK] group by phosphorylation.
110489727 [EGFR] group activates src group and grb2a group.
tgfa/110494101 [TGFA] activates 110489727 [EGFR] group.
btc/110539127 [BTC] activates 110489727 [EGFR] group, the complex of erbb4b group (erbb4b, 110502092 [ERBB4], 110510737 [ERBB4], 110515808 [ERBB4]) + erbb4b group and erbb4b group.
erbb4b group activates shc2 group by phosphorylation.
erbb4b group activates grb2a group and pik3ca group.
110487775 [HBEGF] activates 110489727 [EGFR] group and erbb4b group.
110525167 [EREG] activates 110489727 [EGFR] group and erbb4b group.
erbb2 activates shc2 group by phosphorylation.
erbb2 activates grb2a group.
pak2b group (pak2b, 110503826 [PAK1], 110507113 [PAK1], 110521531 [PAK2], 110528896 [PAK2], 110528909 [PAK2], 110509413 [PAK3], 110534031 [PAK3], 110503714 [PAK4], 110507596 [PAK4], 110522449 [PAK5], 110529869 [PAK5], 110497981 [PAK6], 110505472 [PAK6], 110529348 [PAK6]) acts indirectly on map2k4b group (map2k4b, 110486602 [MAP2K4], 110491308 [MAP2K4], 110538572 [MAP2K4], 110485104 [MAP2K7], 110493585 [MAP2K7]).
map2k4b group activates mapk10 group (mapk10, 110488604 [JNK], 110491440 [JNK], 110499038 [JNK], 110502239 [JNK], 110510208 [JNK], 110523975 [JNK], 110525944 [JNK]) by phosphorylation.
mapk10 group activates jun group (jun, june, 100136112 [JUN], 110508530 [JUN], 110523115 [JUN], 110530532 [JUN]) and elk1 by phosphorylation.
110504389 [NRG2] activates the complex of 110491976 [ERBB3] group (110491976 [ERBB3], 110494311 [ERBB3], 110528126 [ERBB3], 110532688 [ERBB3]) + 110491976 [ERBB3] group, 110491976 [ERBB3] group and erbb4b group.
110491976 [ERBB3] group activates pik3ca group.
The complex of 110491976 [ERBB3] group + erbb2 activates shc2 group by phosphorylation.
The complex of 110491976 [ERBB3] group + erbb2 activates grb2a group.
nrg4 activates erbb4b group.
The complex of erbb4b group + erbb2 activates shc2 group by phosphorylation.
The complex of erbb4b group + erbb2 activates grb2a group and pik3ca group.

[Genes]
110503149: phosphatidylinositol 4,5-bisphosphate 3-kinase catalytic subunit beta isoform [K00922; EC 2.7.1.153]
110507192: phosphatidylinositol 4,5-bisphosphate 3-kinase catalytic subunit beta isoform [K00922; EC 2.7.1.153]
110508222: phosphatidylinositol 4,5-bisphosphate 3-kinase catalytic subunit alpha isoform [K00922; EC 2.7.1.153]
pik3ca (110524465): phosphatidylinositol 4,5-bisphosphate 3-kinase catalytic subunit alpha isoform isoform X1 [K00922; EC 2.7.1.153]
110530052: phosphatidylinositol 4,5-bisphosphate 3-kinase catalytic subunit alpha isoform [K00922; EC 2.7.1.153]
pik3cd (110532334): phosphatidylinositol 4,5-bisphosphate 3-kinase catalytic subunit delta isoform isoform X1 [K00922; EC 2.7.1.153]
zgc:158659 (118942980): phosphatidylinositol 4,5-bisphosphate 3-kinase catalytic subunit alpha isoform [K00922; EC 2.7.1.153]
plcg1 (110492526): 1-phosphatidylinositol 4,5-bisphosphate phosphodiesterase gamma-1 isoform X1 [K01116; EC 3.1.4.11]
110523019: 1-phosphatidylinositol 4,5-bisphosphate phosphodiesterase gamma-1 [K01116; EC 3.1.4.11]
110509964: Bcl-2-antagonist of cell death [K02158]
badb (110532989): BCL2 associated agonist of cell death b [K02158]
110533975: Bcl-2-antagonist of cell death [K02158]
110493506: phosphatidylinositol 3-kinase regulatory subunit gamma isoform X1 [K02649]
110508523: phosphatidylinositol 3-kinase regulatory subunit gamma [K02649]
110508907: phosphatidylinositol 3-kinase regulatory subunit gamma isoform X1 [K02649]
110509692: phosphatidylinositol 3-kinase regulatory subunit alpha isoform X1 [K02649]
pik3r3b (110521824): phosphatidylinositol 3-kinase regulatory subunit gamma isoform X1 [K02649]
pik3r1 (110523476): phosphatidylinositol 3-kinase regulatory subunit alpha isoform X1 [K02649]
110524144: phosphatidylinositol 3-kinase regulatory subunit gamma [K02649]
110524761: phosphatidylinositol 3-kinase regulatory subunit gamma isoform X1 [K02649]
110526129: phosphatidylinositol 3-kinase regulatory subunit alpha [K02649]
110530129: phosphatidylinositol 3-kinase regulatory subunit gamma isoform X1 [K02649]
110530540: phosphatidylinositol 3-kinase regulatory subunit gamma [K02649]
110485978: protein kinase C alpha type [K02677; EC 2.7.11.13]
si:ch73-374l24.1 (110486800): protein kinase C alpha type [K02677; EC 2.7.11.13]
110486837: protein kinase C alpha type [K02677; EC 2.7.11.13]
110493701: protein kinase C alpha type isoform X1 [K02677; EC 2.7.11.13]
110496976: GTPase HRas [K02833]
110522187: GTPase HRas [K02833]
110495932: glycogen synthase kinase-3 beta isoform X1 [K03083; EC 2.7.11.26]
gsk3ba (110501619): glycogen synthase kinase-3 beta isoform X2 [K03083; EC 2.7.11.26]
110504531: glycogen synthase kinase-3 beta isoform X1 [K03083; EC 2.7.11.26]
110527544: glycogen synthase kinase-3 beta isoform X1 [K03083; EC 2.7.11.26]
110486079: son of sevenless homolog 1 isoform X1 [K03099]
110493792: son of sevenless homolog 1 isoform X1 [K03099]
110498275: son of sevenless homolog 2 isoform X1 [K03099]
sos2 (110498405): son of sevenless homolog 2 [K03099]
egf (110505117): pro-epidermal growth factor [K04357]
110489727: melanoma receptor tyrosine-protein kinase isoform X1 [K04361; EC 2.7.10.1]
110508550: epidermal growth factor receptor [K04361; EC 2.7.10.1]
110530977: epidermal growth factor receptor [K04361; EC 2.7.10.1]
110535279: melanoma receptor tyrosine-protein kinase [K04361; EC 2.7.10.1]
grb2a (110485811): growth factor receptor-bound protein 2 [K04364]
110486545: growth factor receptor-bound protein 2 isoform X1 [K04364]
110493557: growth factor receptor-bound protein 2 [K04364]
110538508: growth factor receptor-bound protein 2 isoform X1 [K04364]
110500907: serine/threonine-protein kinase B-raf-like isoform X1 [K04365; EC 2.7.11.1]
braf (118938871): serine/threonine-protein kinase B-raf-like isoform X1 [K04365; EC 2.7.11.1]
110492413: RAF proto-oncogene serine/threonine-protein kinase [K04366; EC 2.7.11.1]
raf1a (110531995): raf-1 proto-oncogene, serine/threonine kinase a isoform X1 [K04366; EC 2.7.11.1]
map2k1 (110522687): dual specificity mitogen-activated protein kinase kinase 1 isoform X1 [K04368; EC 2.7.12.2]
tmek (100136127): MAPK /ERK kinase [K04369; EC 2.7.12.2]
110508416: dual specificity mitogen-activated protein kinase kinase 2 isoform X1 [K04369; EC 2.7.12.2]
map2k2a (110524297): dual specificity mitogen-activated protein kinase kinase 2 [K04369; EC 2.7.12.2]
map2k2b (110530696): dual specificity mitogen-activated protein kinase kinase 2b [K04369; EC 2.7.12.2]
110521892: mitogen-activated protein kinase 1 [K04371; EC 2.7.11.24]
110525139: mitogen-activated protein kinase 1 [K04371; EC 2.7.11.24]
110535142: mitogen-activated protein kinase 1 isoform X1 [K04371; EC 2.7.11.24]
110539092: mitogen-activated protein kinase 1 [K04371; EC 2.7.11.24]
elk1 (110492576): ETS domain-containing protein Elk-3 isoform X1 [K04375]
myc (100136645): Myc proto-oncogene protein [K04377]
mych (110493870): Myc proto-oncogene protein [K04377]
110527649: Myc proto-oncogene protein [K04377]
mycb (110529924): Myc proto-oncogene protein [K04377]
c-myc (110535641): Myc proto-oncogene protein [K04377]
110503826: serine/threonine-protein kinase PAK 1 isoform X1 [K04409; EC 2.7.11.1]
110507113: serine/threonine-protein kinase PAK 1 [K04409; EC 2.7.11.1]
110521531: serine/threonine-protein kinase PAK 2 isoform X1 [K04410; EC 2.7.11.1]
pak2b (110524393): serine/threonine-protein kinase PAK 2b isoform X1 [K04410; EC 2.7.11.1]
110528896: serine/threonine-protein kinase PAK 2 [K04410; EC 2.7.11.1]
110528909: serine/threonine-protein kinase PAK 2 isoform X1 [K04410; EC 2.7.11.1]
110486602: dual specificity mitogen-activated protein kinase kinase 4 isoform X2 [K04430; EC 2.7.12.2]
110491308: dual specificity mitogen-activated protein kinase kinase 4 isoform X1 [K04430; EC 2.7.12.2]
map2k4b (110498889): dual specificity mitogen-activated protein kinase kinase 4b isoform X1 [K04430; EC 2.7.12.2]
110538572: dual specificity mitogen-activated protein kinase kinase 4 isoform X1 [K04430; EC 2.7.12.2]
110485104: dual specificity mitogen-activated protein kinase kinase 7 isoform X1 [K04431; EC 2.7.12.2]
110493585: dual specificity mitogen-activated protein kinase kinase 7 isoform X1 [K04431; EC 2.7.12.2]
110503643: adapter molecule crk [K04438]
110507520: adapter molecule crk [K04438]
110509747: crk-like protein [K04438]
110523531: crk-like protein isoform X1 [K04438]
110533469: adapter molecule crk [K04438]
110537676: adapter molecule crk [K04438]
110488604: mitogen-activated protein kinase 9 isoform X1 [K04440; EC 2.7.11.24]
110491440: mitogen-activated protein kinase 8 isoform X4 [K04440; EC 2.7.11.24]
110499038: mitogen-activated protein kinase 8 isoform X3 [K04440; EC 2.7.11.24]
110502239: mitogen-activated protein kinase 8 isoform X2 [K04440; EC 2.7.11.24]
110510208: mitogen-activated protein kinase 9 isoform X1 [K04440; EC 2.7.11.24]
110523975: mitogen-activated protein kinase 10 isoform X1 [K04440; EC 2.7.11.24]
110525944: mitogen-activated protein kinase 8 isoform X1 [K04440; EC 2.7.11.24]
mapk10 (110536777): mitogen-activated protein kinase 10 isoform X1 [K04440; EC 2.7.11.24]
100136112: transcription factor AP-1 [K04448]
110508530: transcription factor AP-1 [K04448]
jun (110521616): transcription factor AP-1 isoform X1 [K04448]
110523115: transcription factor AP-1 [K04448]
110530532: transcription factor AP-1 [K04448]
june (110536876): junE proto-oncogene, AP-1 transcription factor subunit [K04448]
110486000: RAC-gamma serine/threonine-protein kinase [K04456; EC 2.7.11.1]
110493716: RAC-gamma serine/threonine-protein kinase [K04456; EC 2.7.11.1]
110497971: RAC-alpha serine/threonine-protein kinase [K04456; EC 2.7.11.1]
akt3a (110499295): RAC-gamma serine/threonine-protein kinase [K04456; EC 2.7.11.1]
110503159: RAC-beta serine/threonine-protein kinase [K04456; EC 2.7.11.1]
110505486: RAC-alpha serine/threonine-protein kinase [K04456; EC 2.7.11.1]
akt2 (110507997): RAC-beta serine/threonine-protein kinase-like isoform X1 [K04456; EC 2.7.11.1]
110510210: RAC-beta serine/threonine-protein kinase-like [K04456; EC 2.7.11.1]
110522300: RAC-alpha serine/threonine-protein kinase isoform X1 [K04456; EC 2.7.11.1]
110529687: RAC-alpha serine/threonine-protein kinase isoform X1 [K04456; EC 2.7.11.1]
110534202: RAC-beta serine/threonine-protein kinase [K04456; EC 2.7.11.1]
110491356: calcium/calmodulin-dependent protein kinase type II subunit delta isoform X1 [K04515; EC 2.7.11.17]
110498949: calcium/calmodulin-dependent protein kinase type II subunit gamma isoform X1 [K04515; EC 2.7.11.17]
110500890: calcium/calmodulin-dependent protein kinase type II subunit delta isoform X1 [K04515; EC 2.7.11.17]
110502444: calcium/calmodulin-dependent protein kinase type II subunit gamma isoform X1 [K04515; EC 2.7.11.17]
110509551: calcium/calmodulin-dependent protein kinase type II subunit beta isoform X1 [K04515; EC 2.7.11.17]
camk2a (110510184): calcium/calmodulin-dependent protein kinase type II subunit alpha isoform X1 [K04515; EC 2.7.11.17]
110512934: calcium/calmodulin-dependent protein kinase type II delta 2 chain isoform X1 [K04515; EC 2.7.11.17]
camk2b2 (110523332): calcium/calmodulin-dependent protein kinase type II subunit beta isoform X1 [K04515; EC 2.7.11.17]
camk2b1 (110526035): calcium/calmodulin-dependent protein kinase type II subunit beta isoform X1 [K04515; EC 2.7.11.17]
camk2g2 (110528479): calcium/calmodulin-dependent protein kinase type II subunit gamma isoform X1 [K04515; EC 2.7.11.17]
camk2d1 (110531869): calcium/calmodulin-dependent protein kinase type II delta 1 chain isoform X5 [K04515; EC 2.7.11.17]
110534177: calcium/calmodulin-dependent protein kinase type II subunit alpha isoform X1 [K04515; EC 2.7.11.17]
110536395: calcium/calmodulin-dependent protein kinase type II subunit gamma isoform X1 [K04515; EC 2.7.11.17]
118936807: calcium/calmodulin-dependent protein kinase type II delta 2 chain isoform X1 [K04515; EC 2.7.11.17]
110497524: ribosomal protein S6 kinase beta-2 isoform X1 [K04688; EC 2.7.11.1]
110503989: ribosomal protein S6 kinase beta-1 [K04688; EC 2.7.11.1]
110507821: ribosomal protein S6 kinase beta-1 isoform X1 [K04688; EC 2.7.11.1]
110533646: ribosomal protein S6 kinase beta-1 isoform X1 [K04688; EC 2.7.11.1]
110534357: ribosomal protein S6 kinase beta-2 isoform X1 [K04688; EC 2.7.11.1]
rps6kb1a (110537477): ribosomal protein S6 kinase beta-1 isoform X1 [K04688; EC 2.7.11.1]
110503541: E3 ubiquitin-protein ligase CBL [K04707; EC 2.3.2.27]
cbl (110507383): E3 ubiquitin-protein ligase CBL isoform X1 [K04707; EC 2.3.2.27]
110533571: E3 ubiquitin-protein ligase CBL [K04707; EC 2.3.2.27]
110537552: E3 ubiquitin-protein ligase CBL isoform X1 [K04707; EC 2.3.2.27]
erbb2 (110491754): receptor tyrosine-protein kinase erbB-2 [K05083; EC 2.7.10.1]
110491976: receptor tyrosine-protein kinase erbB-3 isoform X1 [K05084; EC 2.7.10.1]
110494311: receptor tyrosine-protein kinase erbB-3 isoform X1 [K05084; EC 2.7.10.1]
110528126: receptor tyrosine-protein kinase erbB-3-like isoform X2 [K05084; EC 2.7.10.1]
110532688: receptor tyrosine-protein kinase erbB-3 [K05084; EC 2.7.10.1]
110502092: receptor tyrosine-protein kinase erbB-4 [K05085; EC 2.7.10.1]
erbb4b (110504365): receptor tyrosine-protein kinase erbB-4 [K05085; EC 2.7.10.1]
110510737: receptor tyrosine-protein kinase erbB-4-like [K05085; EC 2.7.10.1]
110515808: receptor tyrosine-protein kinase erbB-4 isoform X1 [K05085; EC 2.7.10.1]
110504389: pro-neuregulin-2, membrane-bound isoform-like [K05456]
nrg4 (110495704): neuregulin 4 [K05458]
src (110492053): proto-oncogene tyrosine-protein kinase Src isoform X1 [K05704; EC 2.7.10.2]
110493886: proto-oncogene tyrosine-protein kinase Src isoform X1 [K05704; EC 2.7.10.2]
110529042: proto-oncogene tyrosine-protein kinase Src isoform X1 [K05704; EC 2.7.10.2]
110532620: proto-oncogene tyrosine-protein kinase Src isoform X1 [K05704; EC 2.7.10.2]
ptk2aa (110488057): protein tyrosine kinase 2aa isoform X1 [K05725; EC 2.7.10.2]
110496881: focal adhesion kinase 1 isoform X1 [K05725; EC 2.7.10.2]
110507293: focal adhesion kinase 1-like isoform X1 [K05725; EC 2.7.10.2]
110520760: focal adhesion kinase 1 isoform X1 [K05725; EC 2.7.10.2]
110509413: serine/threonine-protein kinase PAK 3 isoform X1 [K05733; EC 2.7.11.1]
110534031: serine/threonine-protein kinase PAK 3 isoform X1 [K05733; EC 2.7.11.1]
110503714: serine/threonine-protein kinase PAK 4 [K05734; EC 2.7.11.1]
110507596: serine/threonine-protein kinase PAK 4 [K05734; EC 2.7.11.1]
110497981: serine/threonine-protein kinase PAK 6-like [K05735; EC 2.7.11.1]
110505472: serine/threonine-protein kinase PAK 6-like isoform X1 [K05735; EC 2.7.11.1]
110529348: serine/threonine-protein kinase PAK 6 [K05735; EC 2.7.11.1]
110522449: serine/threonine-protein kinase PAK 5 isoform X1 [K05736; EC 2.7.11.1]
110529869: serine/threonine-protein kinase PAK 5 isoform X1 [K05736; EC 2.7.11.1]
plcg2 (100136053): 1-phosphatidylinositol 4,5-bisphosphate phosphodiesterase gamma-2 [K05859; EC 3.1.4.11]
110520788: SHC-transforming protein 1 isoform X1 [K06279]
110536161: SHC-transforming protein 1 isoform X1 [K06279]
110509795: tyrosine-protein kinase ABL1 isoform X1 [K06619; EC 2.7.10.2]
110523582: tyrosine-protein kinase ABL1 isoform X1 [K06619; EC 2.7.10.2]
cdkn1ba (110490138): cyclin-dependent kinase inhibitor 1B [K06624]
110500295: cyclin-dependent kinase inhibitor 1B [K06624]
cdkn1bb (110521395): cyclin-dependent kinase inhibitor 1B [K06624]
cdkn1d (110490248): cyclin-dependent kinase inhibitor 1A [K06625]
cdkn1a (110494354): cyclin-dependent kinase inhibitor 1A [K06625]
110500225: cyclin-dependent kinase inhibitor 1A [K06625]
110528083: cyclin-dependent kinase inhibitor 1A [K06625]
mtor (100136723): serine/threonine-protein kinase mTOR isoform X1 [K07203; EC 2.7.11.1]
4ebp2 (100305244): Eukaryotic translation initiation factor 4E-binding protein 2 [K07205]
110536086: eukaryotic translation initiation factor 4E binding protein 1 [K07205]
p-ras (100136753): G-protein [K07827]
kras (100170208): GTPase KRas isoform X1 [K07827]
110487030: GTPase HRas [K07827]
110497629: GTPase KRas isoform X1 [K07827]
110487775: proheparin-binding EGF-like growth factor [K08523]
110494101: protransforming growth factor alpha-like [K08774]
tgfa (110528319): protransforming growth factor alpha [K08774]
araf (110525904): serine/threonine-protein kinase A-Raf [K08845; EC 2.7.11.1]
110536286: serine/threonine-protein kinase A-Raf isoform X1 [K08845; EC 2.7.11.1]
110521572: tyrosine-protein kinase ABL2 isoform X1 [K08887; EC 2.7.10.2]
110524437: tyrosine-protein kinase ABL2 isoform X7 [K08887; EC 2.7.10.2]
110497361: GRB2-associated-binding protein 1 isoform X1 [K09593]
110531342: GRB2-associated-binding protein 1 [K09593]
110534539: GRB2-associated-binding protein 1 isoform X7 [K09593]
btc (110523794): betacellulin [K09783]
110539127: betacellulin [K09783]
110525167: epiregulin [K09784]
110521457: SHC-transforming protein 2-like isoform X1 [K17447]
shc2 (110524319): SHC-transforming protein 2 isoform X2 [K17447]
shc3 (110536941): SHC-transforming protein 3 [K17448]
110498604: protein kinase C beta type-like [K19662; EC 2.7.11.13]
110510730: protein kinase C beta type [K19662; EC 2.7.11.13]
110515515: protein kinase C beta type isoform X1 [K19662; EC 2.7.11.13]
prkcbb (118947071): protein kinase C beta type-like [K19662; EC 2.7.11.13]
110512786: protein kinase C alpha type-like [K19663; EC 2.7.11.13]
prkcg (118945770): protein kinase C alpha type [K19663; EC 2.7.11.13]
cblb (110490114): E3 ubiquitin-protein ligase CBL-B isoform X2 [K22517; EC 2.3.2.27]

Name of this pathway: ErbB signaling pathway - Oncorhynchus mykiss (rainbow trout)
KEGG pathway omy04012
Class: Environmental Information Processing > Signal transduction
